# Fis1
Organism: Rattus norvegicus (translated from human by orthology)
Identifier: P84817
Protein name: Mitochondrial fission 1 protein

Regulation collected from pathway and interaction resources:
1. Marchf5 inhibits Fis1 [HPRD, SIGNOR, SPIKE; PMID 16874301]
2. Binding partners, no direction known: Bcap31 [HINT, IntAct; PMID 21183955]; Fis1 [HINT, HPRD; PMID 14705031]; Ubc [HPRD, SPIKE; PMID 16874301]